A KEGG organism pathway
Organism: Hydrogenophaga pseudoflava (Prokaryotes > Bacteria > Betaproteobacteria > Hydrogenophaga)
Projected from a reference pathway through KEGG orthologs, so not all of it need apply to this organism.

Interactions and regulation (reference wiring, genes placed by orthology)
Key: -> activation, -| inhibition, => induced expression, =| repressed expression, --- binding, -+- dissociation, ..> indirect effect, -/- lost interaction, ... state change.
ptsI -> ptsO (phosphorylation)
ptsO -> manX (phosphorylation)
manX is linked to D-Mannose 6-phosphate (relation type not given)
D-Mannose is linked to manX (relation type not given)
Nitrogen is linked to ptsN (relation type not given)

Genes
ptsI (HPF_02140): Phosphoenolpyruvate-protein phosphotransferase [K08483; EC 2.7.3.9]
ptsO (HPF_02135): Phosphocarrier protein NPr [K02784]
manX (HPF_02130): PTS system mannose-specific EIIAB component [K02793; EC 2.7.1.191]
ptsN (HPF_21950): Nitrogen regulatory protein [K02806; EC 2.7.1.-]

The pathway described above: Phosphotransferase system (PTS) - Hydrogenophaga pseudoflava
KEGG pathway hpse02060
Class: Environmental Information Processing > Membrane transport

The phosphoenolpyruvate (PEP)-dependent phosphotransferase system (PTS) is a major mechanism used by bacteria for uptake of carbohydrates, particularly hexoses, hexitols, and disaccharides, where the source of energy is from PEP. The PTS consists of two general components, enzyme I (EI) and histidine phosphocarrier protein (HPr), and of membrane-bound sugar specific permeases (enzymes II). Each enzyme II (EII) complex consists of one or two hydrophobic integral membrane domains (domains C and D) and two hydrophilic domains (domains A and B). EII complexes may exist as distinct proteins or as a single multidomain protein. The PTS catalyzes the uptake of carbohydrates and their conversion into their respective phosphoesters during transport. There are four successive phosphoryl transfers in the PTS. Initial autophosphorylation of EI, using PEP as a substrate, is followed by transfer of the phosphoryl group from EI to HPr. EIIA catalyzes the self-phosphoryl transfer from HPr after which the phosphoryl group is transferred to histidine or cysteine residues of EIIB. The sugar is transported through the membrane-bound EIIC and is phosphorylated by the appropriate sugar-specific EIIB.
